Methylglyoxal degradation in Onishia taeanensis

Class: Secondary metabolite metabolism. Proteins placed by automatic annotation (unreviewed entries).

Sub-pathway: (R)-lactate from methylglyoxal
Step 1 of 2: lactoylglutathione lyase (EC 4.4.1.5). Genes: SAMN05216571_1281 (A0A1G7VP18)
  (R)-S-lactoylglutathione = methylglyoxal + glutathione [RHEA:19069]
Step 2 of 2: hydroxyacylglutathione hydrolase (EC 3.1.2.6). Genes: gloB (SAMN05216571_10382, A0A1G7Q5C9)
  an S-(2-hydroxyacyl)glutathione + H2O = a 2-hydroxy carboxylate + glutathione + H(+) [RHEA:21864]
